One subsystem of AGORA2 Leuconostoc citreum LBAE E16, a genome-scale metabolic model of Leuconostoc citreum LBAE E16, version 2.01: 4 reactions and 5 genes.
Reactions are grouped by the subsystem they have in other AGORA2 strains.

- Adenine + 5-Phospho-alpha-D-ribose 1-diphosphate -> AMP + Diphosphate in the cytoplasm. Adenine Phosphoribosyltransferase (EC 2.4.2.7, 2.4.2.8), encoded by LEUCOE16_RS04135. Rhea 16612; KEGG R00190; MetaNetX MNXR95482.
- Guanine + 5-Phospho-alpha-D-ribose 1-diphosphate -> GMP + Diphosphate in the cytoplasm. Guanine Phosphoribosyltransferase (EC 2.4.2.22, 2.4.2.7, 2.4.2.8), encoded by LEUCOE16_RS00420 or LEUCOE16_RS05255. Rhea 25427; KEGG R01229; MetaNetX MNXR100409.
- Hypoxanthine + 5-Phospho-alpha-D-ribose 1-diphosphate -> IMP + Diphosphate in the cytoplasm. Hypoxanthine Phosphoribosyltransferase (Hypoxanthine) (EC 2.4.2.8), encoded by LEUCOE16_RS00420 or LEUCOE16_RS05255. Rhea 17976; KEGG R01132; MetaNetX MNXR100752.
- 5-Phospho-alpha-D-ribose 1-diphosphate + uracil -> Diphosphate + UMP in the cytoplasm. uracil phosphoribosyltransferase (EC 2.4.2.9), encoded by LEUCOE16_RS04045 and (LEUCOE16_RS04885 or LEUCOE16_RS04045). KEGG R00966; MetaNetX MNXR105142.

Subsystem: Nucleotide salvage pathway